Tp53bp2
Organism: Rattus norvegicus (translated from human by orthology)
Identifier: A0A8I6AMB5

Regulation collected from pathway and interaction resources:
1. Rela inhibits Tp53bp2 [DOMINO, HINT, HPRD, Lit-BM-17, SPIKE, Wang; PMID 10498867, 18448430, 16713569]
2. A0A8J8XNH3 acts on Tp53bp2 [HPRD, PhosphoPoint; PMID 11278422]
3. Mapk1 activates Tp53bp2 [PhosphoSite, REACH, SIGNOR, Sparser, iPTMnet; PMID 24312625]
4. Signalling regulators without a cited paper, each acts on Tp53bp2: Trim24 [PhosphoPoint]
5. E2f2 induces transcription of Tp53bp2 [ExTRI, NTNU.Curated, TFactS, DoRothEA confidence D; PMID 15592436, 15731768]
6. E2f3 induces transcription of Tp53bp2 [ARACNe-GTEx, ExTRI, TFactS, DoRothEA confidence A; PMID 15592436, 15731768]
7. A0A0G2JSI8 regulates transcription of Tp53bp2 [HTRIdb; PMID 20610535]
8. Foxp3 regulates transcription of Tp53bp2 [HTRIdb; PMID 20554955]
9. Rb1 (Retinoblastoma-associated protein) induces transcription of Tp53bp2 [TRRUST; PMID 19610065]
10. Binding partners, no direction known: A0A0G2JT12 [HINT, HuRI; PMID 24366813]; A0A8I6AJ02 [DIP, DOMINO, HINT, HPRD, IntAct, Lit-BM-17, SPIKE; PMID 18719108, 8668206, 16713569]; A6IUK8 [DIP, HINT; PMID 18275817, 22917970]; App [HINT, HPRD, Lit-BM-17, SPIKE; PMID 11278849, 17145710]; Atxn7 [HPRD, SPIKE; PMID 16713569]; Bcl2l1 [DIP, DOMINO, HINT, Lit-BM-17; PMID 18719108, 21900206]; Bcl2l1 [DIP, DOMINO, HINT, Lit-BM-17; PMID 18719108, 21900206]; Bcl2l2 [DIP, DOMINO, HINT, IntAct, Lit-BM-17; PMID 18719108, 18448430]; Becn1 [SPIKE; PMID 20562859]; Ccdc85a [HINT, HuRI; PMID 33961781]; Crk [DOMINO, HINT, SPIKE; PMID 17474147, 26871637]; Eef1a1 [HPRD, SPIKE; PMID 16169070, 16713569]; Eef1a1l1 [HPRD, SPIKE; PMID 16169070, 16713569]; Eef1a1l2 [HPRD, SPIKE; PMID 16169070, 16713569]; Mrpl20 [HPRD, SPIKE; PMID 16169070, 16713569]; Ppp1ca [HINT, HPRD, HuRI, IntAct, LMPID, Lit-BM-17, SPIKE; PMID 21998301, 22321011, 23088536, 24366813, 28330616, 30770806, 33961781, 15231748, 8549741, 9155014, 21189257, 26186194, 16713569]; Ppp1cb [HINT, HuRI, LMPID; PMID 24366813, 27880917, 28330616, 23088536]; Ppp1cc [DOMINO, HINT, HPRD, HuRI, IntAct, Lit-BM-17, SPIKE; PMID 18448430, 21382349, 21998301, 23080069, 24366813, 28330616, 33961781, 8549741, 21988832, 26186194, 16713569]; Ptn [HPRD, SPIKE; PMID 16169070, 16713569]; Ran [IntAct, Lit-BM-17; PMID 24855949]; Rassf8 [HINT, HuRI, SPIKE; PMID 24366813, 26496610, 33961781, 16713569]; Tp53bp2 [BioGRID, DOMINO, HINT, IntAct, Lit-BM-17; PMID 18448430, 30770806]; Unc119 [HPRD, SPIKE; PMID 16169070, 16713569]; Usp4 [HPRD, SPIKE; PMID 16169070, 16713569]; Utp14a [HPRD, SPIKE; PMID 16169070, 16713569]; Yap1 [DOMINO, HINT, HPRD, IntAct, Lit-BM-17, SPIKE; PMID 11278422, 10358088, 24255178, 24366813, 16713569]; Ywhag [HINT, HPRD; PMID 33961781, 35271311, 36931259, 15324660]; Ywhaz [HINT, IntAct, SPIKE; PMID 15161933, 26496610, 36931259]; Zgpat [HINT, HuRI; PMID 26871637]